# Lipid metabolism > galactolipid and sulfolipid biosynthesis > monogalactosyldiacylglycerol synthase (MGD)

Organism: Hordeum vulgare
Source: MapMan bin assignment (PLAZA 5.0)

Genes assigned to this bin (3):
- Horvu_MOREX_4H01G113800
- Horvu_MOREX_5H01G370700
- Horvu_MOREX_6H01G551700

Identifier: 5.3.2
Parent bin: Lipid metabolism > galactolipid and sulfolipid biosynthesis
